# Protein modification > phosphorylation > CMGC protein kinase superfamily > CDK protein kinase families

Organism: Lotus japonicus
Source: MapMan bin assignment (PLAZA 5.0)

Protein modification > phosphorylation > CMGC protein kinase superfamily > CDK protein kinase families > protein kinase (CDKA) (2):
- Lj4g0001399
- Lj6g0021027

Protein modification > phosphorylation > CMGC protein kinase superfamily > CDK protein kinase families > protein kinase (CDKB) (2):
Lj3g0006135, Lj5g0022096

Protein modification > phosphorylation > CMGC protein kinase superfamily > CDK protein kinase families > protein kinase (CDKC) (2):
- LjContig00564g0016380
- Lj6g0002935

Protein modification > phosphorylation > CMGC protein kinase superfamily > CDK protein kinase families > protein kinase (CDKD/CDK7) (2):
Lj2g0012258, Lj1g0000744

Protein modification > phosphorylation > CMGC protein kinase superfamily > CDK protein kinase families > protein kinase (CDKE/CDK8) (2):
- Lj1g0010965
- Lj1g0027012

Protein modification > phosphorylation > CMGC protein kinase superfamily > CDK protein kinase families > protein kinase (CDKF/CDK20) (2):
- Lj2g0003735
- Lj4g0014422

Protein modification > phosphorylation > CMGC protein kinase superfamily > CDK protein kinase families > protein kinase (CDKG) (2):
- Lj4g0002361
- Lj4g0009056

Protein modification > phosphorylation > CMGC protein kinase superfamily > CDK protein kinase families > protein kinase (CDK9) (17):
- Lj1g0011445
- Lj1g0014942
- Lj1g0015013
- Lj1g0018376
- Lj2g0022545
- Lj3g0006767
- Lj3g0007437
- Lj3g0010002
- Lj4g0000178
- Lj4g0013421
- Lj4g0023923
- Lj4g0024043
- Lj5g0006629
- Lj5g0006965
- Lj6g0006034
- LjContig00222g0024541
- LjContig00389g0006176

Identifier: 18.4.3.1
Parent bin: Protein modification > phosphorylation > CMGC protein kinase superfamily
Child terms with annotated genes: Protein modification > phosphorylation > CMGC protein kinase superfamily > CDK protein kinase families > protein kinase (CDKA) (2); Protein modification > phosphorylation > CMGC protein kinase superfamily > CDK protein kinase families > protein kinase (CDKB) (2); Protein modification > phosphorylation > CMGC protein kinase superfamily > CDK protein kinase families > protein kinase (CDKC) (2); Protein modification > phosphorylation > CMGC protein kinase superfamily > CDK protein kinase families > protein kinase (CDKD/CDK7) (2); Protein modification > phosphorylation > CMGC protein kinase superfamily > CDK protein kinase families > protein kinase (CDKE/CDK8) (2); Protein modification > phosphorylation > CMGC protein kinase superfamily > CDK protein kinase families > protein kinase (CDKF/CDK20) (2); Protein modification > phosphorylation > CMGC protein kinase superfamily > CDK protein kinase families > protein kinase (CDKG) (2); Protein modification > phosphorylation > CMGC protein kinase superfamily > CDK protein kinase families > protein kinase (CDK9) (17)
